Sesquiterpenoid and triterpenoid biosynthesis - Gemmatirosa kalamazoonensis
KEGG pathway gba00909
Organism: Gemmatirosa kalamazoonensis (Prokaryotes > Bacteria > Gemmatimonadota > Gemmatirosa)
Projected from a reference pathway through KEGG orthologs, so not all of it need apply to this organism.
Class: Metabolism > Metabolism of terpenoids and polyketides

Reactions
trans,trans-Farnesyl diphosphate => Presqualene diphosphate. 2 trans,trans-Farnesyl diphosphate <=> Diphosphate + Presqualene diphosphate (R00702, EC 2.5.1.21). Catalysed by farnesyl-diphosphate farnesyltransferase: J421_2363.
Presqualene diphosphate => Squalene. Presqualene diphosphate + NADPH + H+ <=> Diphosphate + Squalene + NADP+ (R02872, EC 2.5.1.21). Catalysed by farnesyl-diphosphate farnesyltransferase: J421_2363.
